Organism: Jannaschia seosinensis. Proteins placed by automatic annotation (unreviewed entries).

Member: glycerol-3-phosphate dehydrogenase [NAD(P)(+)] (EC 1.1.1.94); glycerol-3-phosphate dehydrogenase (NAD(+)) (EC 1.1.1.8). Genes: gpsA (JSE7799_00097, A0A0M7B814)
  sn-glycerol 3-phosphate + NAD(+) = dihydroxyacetone phosphate + NADH + H(+) [RHEA:11092]
  sn-glycerol 3-phosphate + NADP(+) = dihydroxyacetone phosphate + NADPH + H(+) [RHEA:11096]

Pathway: glycerophospholipid metabolism (membrane lipid metabolism) in Jannaschia seosinensis.
